Pentose and glucuronate interconversions - Candidatus Endomicrobiellum trichonymphae Rs-D17 genomovar Ri2008
KEGG pathway rsd00040
Organism: Candidatus Endomicrobiellum trichonymphae Rs-D17 genomovar Ri2008 (Prokaryotes > Bacteria > Elusimicrobiota > Endomicrobiellum)
Genes are placed on KEGG's reference pathway by orthology. The organism may not use every step.
Only part of this genome's gene assignments is listed here.
Class: Metabolism > Carbohydrate metabolism

[Reactions]
  D-Glucuronate <=> D-Fructuronate (R01482, EC 5.3.1.12). Catalysed by glucuronate isomerase: TGRD_067.
  D-Mannonate <=> 2-Dehydro-3-deoxy-D-gluconate. D-Mannonate <=> 2-Dehydro-3-deoxy-D-gluconate + H2O (R05606, EC 4.2.1.8). Catalysed by mannonate dehydratase: TGRD_069.
  D-Galacturonate <=> D-Tagaturonate (R01983, EC 5.3.1.12). Catalysed by glucuronate isomerase: TGRD_067.
  D-Ribulose 5-phosphate <=> D-Xylulose 5-phosphate (R01529, EC 5.1.3.1). Catalysed by ribulose-phosphate 3-epimerase: TGRD_671, TGRD_682.
